L-phenylalanine biosynthesis in Candidatus Syntrophocurvum alkaliphilum

Class: Amino-acid biosynthesis. Proteins placed by automatic annotation (unreviewed entries).

Sub-pathway: phenylpyruvate from prephenate
Step 1 of 1: prephenate dehydratase (EC 4.2.1.51); chorismate mutase (EC 5.4.99.5). Genes: SYNTR_0744 (A0A6I6DDQ5)
  prephenate + H(+) = 3-phenylpyruvate + CO2 + H2O [RHEA:21648]
  chorismate = prephenate [RHEA:13897]
